Organism: Petunia axillaris
Source: MapMan bin assignment (PLAZA 5.0)

Genes assigned to this bin (1):
- Peaxi162Scf00232g00531

MapMan bin: RNA processing > messenger ribonucleoparticle (mRNP) export > TREX/THO mRNP trafficking complex > THO subcomplex > component THOC3/Tex1
Identifier: 16.10.1.1.3
Parent bin: RNA processing > messenger ribonucleoparticle (mRNP) export > TREX/THO mRNP trafficking complex > THO subcomplex
